A KEGG organism pathway
Organism: Pseudoleptotrichia goodfellowii (Prokaryotes > Bacteria > Fusobacteriota > Pseudoleptotrichia)
The steps and any description are KEGG's general ones. This genome's genes are matched to them by orthology.

[Reaction sequence 1]
(1) D-Ribulose 5-phosphate <=> D-Arabinose 5-phosphate. D-Arabinose 5-phosphate <=> D-Ribulose 5-phosphate (R01530, EC 5.3.1.13). Catalysed by arabinose-5-phosphate isomerase: JCM16774_1481.
(2) D-Arabinose 5-phosphate => 3-Deoxy-D-manno-octulosonate 8-phosphate. 3-Deoxy-D-manno-octulosonate 8-phosphate + Orthophosphate <=> Phosphoenolpyruvate + D-Arabinose 5-phosphate + H2O (R03254, EC 2.5.1.55). Catalysed by 2-dehydro-3-deoxyphosphooctonate aldolase (KDO 8-P synthase): JCM16774_0902.
(3) 3-Deoxy-D-manno-octulosonate 8-phosphate => 3-Deoxy-D-manno-octulosonate. 3-Deoxy-D-manno-octulosonate 8-phosphate + H2O <=> 3-Deoxy-D-manno-octulosonate + Orthophosphate (R03350, EC 3.1.3.45). Catalysed by 3-deoxy-D-manno-octulosonate 8-phosphate phosphatase (KDO 8-P phosphatase): JCM16774_0405.
(4) 3-Deoxy-D-manno-octulosonate => CMP-3-deoxy-D-manno-octulosonate. CTP + 3-Deoxy-D-manno-octulosonate <=> Diphosphate + CMP-3-deoxy-D-manno-octulosonate (R03351, EC 2.7.7.38). Catalysed by 3-deoxy-manno-octulosonate cytidylyltransferase (CMP-KDO synthetase): JCM16774_1975.

[Reaction sequence 2]
(1) D-Glucose 1-phosphate => dTDP-glucose. dTTP + D-Glucose 1-phosphate <=> Diphosphate + dTDP-glucose (R02328, EC 2.7.7.24). Catalysed by glucose-1-phosphate thymidylyltransferase: rmlA1 (JCM16774_2270).
(2) dTDP-glucose => dTDP-4-oxo-6-deoxy-D-glucose. dTDP-glucose <=> dTDP-4-oxo-6-deoxy-D-glucose + H2O (R06513, EC 4.2.1.46). Catalysed by dTDP-glucose 4,6-dehydratase: JCM16774_2251.
(3) dTDP-4-oxo-6-deoxy-D-glucose <=> dTDP-4-dehydro-beta-L-rhamnose (R06514, EC 5.1.3.13). Catalysed by dTDP-4-dehydrorhamnose 3,5-epimerase: rfbC (JCM16774_2250).
(4) dTDP-4-dehydro-beta-L-rhamnose => dTDP-L-rhamnose. dTDP-L-rhamnose + NADP+ <=> dTDP-4-dehydro-beta-L-rhamnose + NADPH + H+ (R02777, EC 1.1.1.133). Catalysed by dTDP-4-dehydrorhamnose reductase: JCM16774_2255.

[Reaction sequence 3 (genes listed for only part of it)]
(1) Sedoheptulose 7-phosphate <=> D-glycero-beta-D-manno-Heptose 7-phosphate (R05645, EC 5.3.1.28). Catalysed by D-sedoheptulose 7-phosphate isomerase: JCM16774_1796.
(2) D-glycero-beta-D-manno-Heptose 7-phosphate => D-glycero-beta-D-manno-Heptose 1,7-bisphosphate. ATP + D-glycero-beta-D-manno-Heptose 7-phosphate <=> ADP + D-glycero-beta-D-manno-Heptose 1,7-bisphosphate (R05646, EC 2.7.1.167). Catalysed by D-glycero-beta-D-manno-heptose-7-phosphate kinase: JCM16774_1949.
(3) D-glycero-beta-D-manno-Heptose 1,7-bisphosphate => D-glycero-beta-D-manno-Heptose 1-phosphate. D-glycero-beta-D-manno-Heptose 1,7-bisphosphate + H2O <=> D-glycero-beta-D-manno-Heptose 1-phosphate + Orthophosphate (R05647, EC 3.1.3.82). Catalysed by D-glycero-D-manno-heptose 1,7-bisphosphate phosphatase: JCM16774_2222.
(4) D-glycero-beta-D-manno-Heptose 1-phosphate => ADP-D-glycero-beta-D-manno-heptose. ATP + D-glycero-beta-D-manno-Heptose 1-phosphate <=> Diphosphate + ADP-D-glycero-beta-D-manno-heptose (R05644, EC 2.7.7.70). Catalysed by D-glycero-beta-D-manno-heptose 1-phosphate adenylyltransferase: JCM16774_2099.
(5) ADP-D-glycero-beta-D-manno-heptose => ADP-L-glycero-beta-D-manno-heptose. Reaction R05176. No gene is listed for this step.

[Reaction sequence 4 (genes listed for only part of it)]
(1) Sedoheptulose 7-phosphate <=> D-glycero-alpha-D-manno-Heptose 7-phosphate (R09769, EC 5.3.1.28). Catalysed by D-sedoheptulose 7-phosphate isomerase: JCM16774_1796.
(2) D-glycero-alpha-D-manno-Heptose 7-phosphate => D-glycero-alpha-D-manno-Heptose 1,7-bisphosphate. Reaction R09770. No gene is listed for this step.
(3) D-glycero-alpha-D-manno-Heptose 1,7-bisphosphate => D-glycero-alpha-D-manno-Heptose 1-phosphate. D-glycero-alpha-D-manno-Heptose 1,7-bisphosphate + H2O <=> D-glycero-alpha-D-manno-Heptose 1-phosphate + Orthophosphate (R09771, EC 3.1.3.83). Catalysed by D-glycero-D-manno-heptose 1,7-bisphosphate phosphatase: JCM16774_2222.
(4) D-glycero-alpha-D-manno-Heptose 1-phosphate => GDP-D-glycero-alpha-D-manno-heptose. Reaction R09772. No gene is listed for this step.

[Further reactions]
GDP-mannose => GDP-4-dehydro-6-deoxy-D-mannose. GDP-mannose <=> GDP-4-dehydro-6-deoxy-D-mannose + H2O (R00888, EC 4.2.1.47). Catalysed by GDPmannose 4,6-dehydratase: gmd-2 (JCM16774_2268).
D-Mannose 1-phosphate <=> GDP-mannose. GTP + D-Mannose 1-phosphate <=> Diphosphate + GDP-mannose (R00885, EC 2.7.7.13). Catalysed by mannose-1-phosphate guanylyltransferase: JCM16774_1482, JCM16774_2269.
N-Acetylneuraminate => N-Acetyl-D-mannosamine. N-Acetylneuraminate <=> N-Acetyl-D-mannosamine + Pyruvate (R01811, EC 4.1.3.3). Catalysed by N-acetylneuraminate lyase: JCM16774_1716.
D-Glucose 1-phosphate <=> UDP-glucose. UTP + D-Glucose 1-phosphate <=> Diphosphate + UDP-glucose (R00289, EC 2.7.7.9). Catalysed by UTP--glucose-1-phosphate uridylyltransferase: JCM16774_1253.
N-Acetyl-alpha-D-glucosamine 1-phosphate => UDP-N-acetyl-alpha-D-glucosamine. UTP + N-Acetyl-alpha-D-glucosamine 1-phosphate <=> Diphosphate + UDP-N-acetyl-alpha-D-glucosamine (R00416, EC 2.7.7.23). Catalysed by bifunctional UDP-N-acetylglucosamine pyrophosphorylase / glucosamine-1-phosphate N-acetyltransferase: JCM16774_0646.

Name of this pathway: O-Antigen nucleotide sugar biosynthesis - Pseudoleptotrichia goodfellowii
KEGG pathway lgo00541
Class: Metabolism > Glycan biosynthesis and metabolism

[Modules complete in this genome]
CMP-KDO biosynthesis, ribulose-5P => CMP-KDO (M00063)
dTDP-L-Rha biosynthesis, Glc-1P => dTDP-L-Rha (M00793)
